# RNA biosynthesis > RNA polymerase II-dependent transcription > transcription initiation > TFIIe basal transcription factor heterodimer > subunit beta

Organism: Elaeis guineensis
Source: MapMan bin assignment (PLAZA 5.0)

Genes assigned to this bin (2):
- p5.00_sc00036_p0089
- p5.00_sc00133_p0035

Identifier: 15.3.3.3.2
Parent bin: RNA biosynthesis > RNA polymerase II-dependent transcription > transcription initiation > TFIIe basal transcription factor heterodimer
